MapMan bin: Protein modification > targeting peptide maturation > mitochondrion > IMP inner mitochondrial membrane signal peptidase heterodimer > component IMP1
Species: Carpinus fangiana
Database: MapMan bin assignment (PLAZA 5.0)
Identifier: 18.11.2.1.1
Parent bin: Protein modification > targeting peptide maturation > mitochondrion > IMP inner mitochondrial membrane signal peptidase heterodimer

Genes assigned to this bin (1):
- Cfa000971
